One subsystem of EMBL GEMs Sciscionella marina DSM 45152, a genome-scale metabolic model of Sciscionella marina DSM 45152: 3 reactions and 2 genes.
The model file names no subsystems; reactions are grouped by the subsystem or pathway that their identifiers have in BiGG, VMH, KEGG or MetaCyc, so a group may be only a fragment of its pathway.

1. Galactose 1 phosphate uridylyltransferase, EC 2.7.7.64
   Alpha-D-Galactose 1-phosphate + H+ + UTP <-> Diphosphate + UDPgalactose  (cytosol)
   Genes: WP_026197896.1

2. Beta-glucuronidase (tryptophanyl)
   H2O + Tryptophanyl-beta-D-glucuronide -> D-Glucuronate + H+ + L-Tryptophan  (cytosol)
   Genes: WP_020500599.1

3. Glucuronosyltransferase (tryptophanyl)
   L-Tryptophan + UDP-D-glucuronate <-> UDP + Tryptophanyl-beta-D-glucuronide  (cytosol)

Subsystem: Galactose metabolism